Vesicle trafficking > post-Golgi trafficking > vesicle tethering > TRAPP-II complex-specific components > component TRS130/CLUB
Carpinus fangiana, MapMan bin assignment (PLAZA 5.0)

Identifier: 22.3.4.6.2
Parent bin: Vesicle trafficking > post-Golgi trafficking > vesicle tethering > TRAPP-II complex-specific components

Genes assigned to this bin (1):
- Cfa020529
